Organism: Fragaria x ananassa
Source: PlantRegMap
Method: promoter scan with the factor's binding motif, no further support

Genes with the motif in their promoter (160):
FANhyb_rscf00000288.1.g00005.1, FANhyb_icon17935183_s.1.g00001.1, FANhyb_icon00001077_a.1.g00001.1, FANhyb_rscf00000395.1.g00004.1, FANhyb_rscf00000050.1.g00007.1, FANhyb_rscf00000620.1.g00005.1, FANhyb_rscf00000334.1.g00006.1, FANhyb_icon00005831_a.1.g00001.1, FANhyb_rscf00000362.1.g00001.1, FANhyb_icon00008895_a.1.g00001.1, FANhyb_icon00000685_a.1.g00001.1, FANhyb_rscf00001150.1.g00003.1, FANhyb_icon00000293_a.1.g00001.1, FANhyb_rscf00000324.1.g00010.1, FANhyb_icon19190521_o.1.g00002.1, FANhyb_rscf00001492.1.g00001.1, FANhyb_rscf00001732.1.g00001.1, FANhyb_icon00002209_a.1.g00001.1, FANhyb_rscf00006113.1.g00001.1, FANhyb_rscf00000275.1.g00005.1, FANhyb_icon00013711_a.1.g00001.1, FANhyb_icon00006879_a.1.g00001.1, FANhyb_rscf00000465.1.g00008.1, FANhyb_icon00003656_a.1.g00001.1, FANhyb_icon00029080_a.1.g00001.1,
FANhyb_icon17806141_o.1.g00001.1, FANhyb_rscf00000236.1.g00009.1, FANhyb_rscf00001595.1.g00004.1, FANhyb_rscf00000196.1.g00013.1, FANhyb_icon20662074_s.1.g00001.1, FANhyb_rscf00000022.1.g00024.1, FANhyb_rscf00000675.1.g00004.1, FANhyb_icon00007836_a.1.g00001.1, FANhyb_rscf00000035.1.g00001.1, FANhyb_icon18637101_r.1.g00001.1, FANhyb_rscf00000408.1.g00003.1, FANhyb_icon00003201_a.1.g00001.1, FANhyb_rscf00000411.1.g00009.1, FANhyb_icon00001774_a.1.g00001.1, FANhyb_rscf00000895.1.g00004.1, FANhyb_rscf00000024.1.g00008.1, FANhyb_icon00042999_a.1.g00001.1, FANhyb_rscf00005679.1.g00001.1, FANhyb_rscf00000031.1.g00004.1, FANhyb_icon00021864_a.1.g00001.1, FANhyb_icon00014528_a.1.g00001.1, FANhyb_rscf00000014.1.g00010.1, FANhyb_icon00020007_a.1.g00001.1, FANhyb_rscf00000096.1.g00007.1, FANhyb_rscf00000010.1.g00013.1,
FANhyb_rscf00000556.1.g00008.1, FANhyb_icon00007612_a.1.g00001.1, FANhyb_rscf00000119.1.g00013.1, FANhyb_rscf00000535.1.g00005.1, FANhyb_rscf00000085.1.g00010.1, FANhyb_icon00015328_a.1.g00001.1, FANhyb_icon20184211_s.1.g00001.1, FANhyb_icon00006499_a.1.g00001.1, FANhyb_rscf00000964.1.g00006.1, FANhyb_rscf00002340.1.g00002.1, FANhyb_rscf00000250.1.g00005.1, FANhyb_rscf00004179.1.g00001.1, FANhyb_rscf00000868.1.g00006.1, FANhyb_icon00052208_a.1.g00001.1, FANhyb_rscf00001900.1.g00001.1, FANhyb_rscf00000250.1.g00006.1, FANhyb_icon00019456_a.1.g00001.1, FANhyb_rscf00000213.1.g00006.1, FANhyb_icon00001938_a.1.g00001.1, FANhyb_rscf00000446.1.g00011.1, FANhyb_icon00022873_a.1.g00001.1, FANhyb_icon00007167_a.1.g00001.1, FANhyb_rscf00003159.1.g00002.1, FANhyb_icon00000685_a.1.g00002.1, FANhyb_rscf00002534.1.g00001.1,
FANhyb_icon18354657_o.1.g00001.1, FANhyb_rscf00000437.1.g00009.1, FANhyb_icon00048684_a.1.g00001.1, FANhyb_rscf00000678.1.g00006.1, FANhyb_rscf00001277.1.g00003.1, FANhyb_rscf00000244.1.g00012.1, FANhyb_rscf00004921.1.g00001.1, FANhyb_icon00000014_a.1.g00001.1, FANhyb_rscf00000244.1.g00006.1, FANhyb_icon20096507_s.1.g00001.1, FANhyb_icon19961561_s.1.g00001.1, FANhyb_rscf00001001.1.g00004.1, FANhyb_rscf00005133.1.g00001.1, FANhyb_rscf00001963.1.g00001.1, FANhyb_rscf00000392.1.g00002.1, FANhyb_rscf00003752.1.g00002.1, FANhyb_rscf00000031.1.g00005.1, FANhyb_rscf00000266.1.g00004.1, FANhyb_rscf00004527.1.g00001.1, FANhyb_icon16212291_s.1.g00001.1, FANhyb_icon00022685_a.1.g00001.1, FANhyb_rscf00003159.1.g00001.1, FANhyb_rscf00000395.1.g00001.1, FANhyb_rscf00000549.1.g00012.1, FANhyb_rscf00000167.1.g00007.1,
FANhyb_rscf00000337.1.g00009.1, FANhyb_icon20422125_s.1.g00001.1, FANhyb_rscf00002092.1.g00001.1, FANhyb_icon00003201_a.1.g00002.1, FANhyb_rscf00000794.1.g00006.1, FANhyb_rscf00000181.1.g00009.1, FANhyb_rscf00003579.1.g00001.1, FANhyb_icon00004257_a.1.g00001.1, FANhyb_icon00005003_a.1.g00001.1, FANhyb_rscf00000877.1.g00002.1, FANhyb_rscf00001713.1.g00002.1, FANhyb_rscf00000929.1.g00001.1, FANhyb_icon00012628_a.1.g00001.1, FANhyb_icon00005046_a.1.g00001.1, FANhyb_rscf00000019.1.g00018.1, FANhyb_rscf00000095.1.g00014.1, FANhyb_rscf00000018.1.g00020.1, FANhyb_icon18092059_s.1.g00001.1, FANhyb_icon00020464_a.1.g00001.1, FANhyb_icon00013150_a.1.g00001.1, FANhyb_rscf00000414.1.g00007.1, FANhyb_rscf00005190.1.g00001.1, FANhyb_rscf00000214.1.g00016.1, FANhyb_icon18859223_o.1.g00001.1, FANhyb_rscf00000324.1.g00009.1,
FANhyb_icon00033366_a.1.g00001.1, FANhyb_rscf00005517.1.g00001.1, FANhyb_rscf00000108.1.g00002.1, FANhyb_icon00027234_a.1.g00001.1, FANhyb_rscf00000438.1.g00004.1, FANhyb_icon00004896_a.1.g00001.1, FANhyb_rscf00002136.1.g00001.1, FANhyb_rscf00000864.1.g00003.1, FANhyb_rscf00002778.1.g00002.1, FANhyb_rscf00000288.1.g00004.1, FANhyb_rscf00002468.1.g00001.1, FANhyb_rscf00000196.1.g00014.1, FANhyb_rscf00000944.1.g00003.1, FANhyb_rscf00000295.1.g00004.1, FANhyb_rscf00001095.1.g00003.1, FANhyb_rscf00000085.1.g00004.1, FANhyb_rscf00007504.1.g00001.1, FANhyb_icon00015801_a.1.g00001.1, FANhyb_icon19028785_s.1.g00001.1, FANhyb_rscf00000136.1.g00007.1, FANhyb_rscf00006155.1.g00001.1, FANhyb_rscf00000074.1.g00005.1, FANhyb_icon00035776_a.1.g00001.1, FANhyb_icon00004787_a.1.g00001.1, FANhyb_rscf00000024.1.g00009.1,
FANhyb_rscf00000208.1.g00004.1, FANhyb_rscf00001698.1.g00001.1, FANhyb_icon00023720_a.1.g00001.1, FANhyb_rscf00000875.1.g00001.1, FANhyb_rscf00000255.1.g00011.1, FANhyb_rscf00001377.1.g00004.1, FANhyb_rscf00001418.1.g00001.1, FANhyb_rscf00000036.1.g00026.1, FANhyb_icon00026034_a.1.g00001.1, FANhyb_rscf00000923.1.g00002.1

Regulon: FANhyb_rscf00000026.1.g00008.1 targets
